One subsystem of EMBL GEMs Bergeriella denitrificans NBRC 102155, a genome-scale metabolic model of Bergeriella denitrificans NBRC 102155: 9 reactions and 9 genes.
The model file names no subsystems; reactions are grouped by the subsystem or pathway that their identifiers have in BiGG, VMH, KEGG or MetaCyc, so a group may be only a fragment of its pathway.

1. Acetate kinase, EC 2.7.2.15
   Acetate + ATP <-> Acetyl phosphate + ADP  (cytosol)
   Genes: WP_066077860.1

2. Phosphotransacetylase, EC 2.3.1.8
   Acetyl-CoA + Phosphate <-> Acetyl phosphate + CoA  (cytosol)
   Genes: WP_066081242.1

3. Aldose reductase (acetol)
   Acetol + H+ + NADPH -> (S)-Propane-1,2-diol + NADP+  (cytosol)

4. (S)-Malate:(acceptor) oxidoreductase, EC 1.1.5.4
   FAD + L-Malate -> FADH2 + Oxaloacetate  (cytosol)
   Genes: WP_066078997.1

5. Oxaloacetate decarboxylase, EC 4.1.1.3
   H+ + Oxaloacetate -> CO2 + Pyruvate  (cytosol)
   Genes: WP_066077244.1

6. D-lactate dehydrogenase, EC 1.1.1.28
   D-Lactate + NAD+ <-> H+ + NADH + Pyruvate  (cytosol)
   Genes: WP_066077151.1

7. Succinyl-CoA:acetate CoA transferase, EC 2.8.3.18
   Acetate + Succinyl-CoA <-> Acetyl-CoA + Succinate  (cytosol)
   Genes: WP_066080582.1

8. Alcohol dehydrogenase  reverse rxn  acetaldehyde   ethanol, EC 1.1.1.71
   Acetaldehyde + H+ + NADH -> Ethanol + NAD+  (cytosol)
   Genes: WP_066078276.1 or WP_082790460.1

9. Alcohol dehydrogenase (ethanol), EC 1.1.1.71
   Ethanol + NAD+ <-> Acetaldehyde + H+ + NADH  (cytosol)
   Genes: WP_066078050.1 or WP_066078276.1 or WP_082790460.1

Subsystem: Pyruvate metabolism